Acetyl-CoA biosynthesis in Peptoniphilus faecalis

Class: Metabolic intermediate biosynthesis. Proteins placed by automatic annotation (unreviewed entries).

Sub-pathway: acetyl-CoA from acetate
Step 1 of 2: acetate kinase (EC 2.7.2.1). Genes: ackA (HKO22_03400, A0A848RH86)
  acetate + ATP = acetyl phosphate + ADP [RHEA:11352]
